One subsystem of Paraburkholderia_fungorum_MAG_06__testmultiplegenomes_RAST_fbamodel_SEED_model (TheMEMOLab/SalmonMicrobialGenomeAtlas_SMGA), a genome-scale metabolic model of Paraburkholderia fungorum: 9 reactions and 6 genes.
The model file names no subsystems; reactions are grouped by the subsystem or pathway that their identifiers have in BiGG, VMH, KEGG or MetaCyc, so a group may be only a fragment of its pathway.

1. D-Ribulose-5-phosphate 3-epimerase, EC 5.1.3.1
   D-Ribulose5-phosphate <=> D-Xylulose5-phosphate  (cytosol_0)
   Genes: Paraburkholderia_fungorum_MAG_06__testmultiplegenomes.RAST.CDS.1254

2. Sedoheptulose 7 phosphate D glyceraldehyde 3 phosphate glycolaldehyde transferase, EC 2.2.1.1
   Glyceraldehyde3-phosphate + Sedoheptulose7-phosphate <=> ribose-5-phosphate + D-Xylulose5-phosphate  (cytosol_0)
   Genes: Paraburkholderia_fungorum_MAG_06__testmultiplegenomes.RAST.CDS.1361

3. ATP D ribose 5 phosphate diphosphotransferase, EC 2.7.6.1
   ATP + ribose-5-phosphate <=> AMP + H+ + PRPP  (cytosol_0)
   Genes: Paraburkholderia_fungorum_MAG_06__testmultiplegenomes.RAST.CDS.829

4. ATP:D-Gluconate 6-phosphotransferase, EC 2.7.1.12
   ATP + GLCN => ADP + H+ + 6-Phospho-D-gluconate  (cytosol_0)
   Genes: Paraburkholderia_fungorum_MAG_06__testmultiplegenomes.RAST.CDS.1383

5. 6 Phospho D gluconate hydro lyase2 dehydro 3 deoxy 6 phospho D gluconate forming, EC 4.2.1.12
   6-Phospho-D-gluconate => H2O + 2-Keto-3-deoxy-6-phosphogluconate  (cytosol_0)
   Genes: Paraburkholderia_fungorum_MAG_06__testmultiplegenomes.RAST.CDS.1380

6. 2 dehydro 3 deoxy D gluconate 6 phosphate D glyceraldehyde 3 phosphate lyase, EC 4.1.2.-, 4.1.2.14
   2-Keto-3-deoxy-6-phosphogluconate => Pyruvate + Glyceraldehyde3-phosphate  (cytosol_0)
   Genes: Paraburkholderia_fungorum_MAG_06__testmultiplegenomes.RAST.CDS.1381

7. 6-Phospho-D-gluconate hydro-lyase(2-dehydro-3-deoxy-6-phospho-D-gluconate-forming), EC 4.2.1.12
   6-Phospho-D-gluconate => H2O + 2-Dehydro-3-deoxy-D-galactonate 6-phosphate  (cytosol_0)
   Genes: Paraburkholderia_fungorum_MAG_06__testmultiplegenomes.RAST.CDS.1380

8. 6-Phospho-D-glucono-1,5-lactone lactonohydrolase, EC 3.1.1.31
   H2O + 6-phospho-D-glucono-1-5-lactone => 6-Phospho-D-gluconate + H+  (cytosol_0)
   Genes: unknown gene

9. sedoheptulose 7 phosphate D glyceraldehyde 3 phosphate glyceronetransferase, EC 2.2.1.2
   D-Erythrose4-phosphate + D-fructose-6-phosphate => Sedoheptulose7-phosphate + Glyceraldehyde3-phosphate  (cytosol_0)
   Genes: unknown gene

Subsystem: Pentose phosphate pathway